MapMan bin: Protein biosynthesis > ribosome biogenesis > small ribosomal subunit (SSU) > SSU proteome > component RPS6
Species: Spirodela polyrhiza
Database: MapMan bin assignment (PLAZA 5.0)
Identifier: 17.1.3.1.7
Parent bin: Protein biosynthesis > ribosome biogenesis > small ribosomal subunit (SSU) > SSU proteome

Genes assigned to this bin (2):
- Spipo2G0045500
- Spipo11G0010300
